Carbohydrate-active enzymes of one genome, by CAZy family (locus or protein name [GenBank protein]).
Glycoside Hydrolases (GH) in 85 proteins; GlycosylTransferases (GT) in 74 proteins; Polysaccharide Lyases (PL) in 2 proteins; Carbohydrate Esterases (CE) in 6 proteins; Carbohydrate-Binding Modules (CBM) in 9 proteins

GH1
  RLV_6379 [AVC51509.1]
GH2
  RLV_5052 [AVC50193.1]
  RLV_6860 [AVC51980.1]
  RLV_6461 [AVC51591.1]
  RLV_2880 [AVC48051.1]
GH3
  RLV_6729 [AVC51851.1]
  RLV_4433 [AVC49584.1]
  RLV_1489 [AVC47717.1]
  RLV_0764 [AVC47035.1]
  RLV_0227 [AVC46818.1]
GH4
  RLV_1302 [AVC47530.1]
  RLV_1307 [AVC47535.1]
  RLV_0117 [AVC46270.1]
GH5
  RLV_3661 [AVC48824.1]
  RLV_7249 [AVC52360.1]
GH8
  RLV_4102 [AVC49264.1]
GH10
  RLV_5914 [AVC51052.1]
GH13
  RLV_5812 [AVC50951.1]
  RLV_3143 [AVC48310.1]
  RLV_1167 (TreY) [AVC47395.1]
  RLV_4698 (fragment) [AVC49842.1]
  RLV_4697 (fragment) [AVC49841.1]
  RLV_1022 (TreS) [AVC46608.1]
GH15
  RLV_5206 [AVC50347.1]
GH16
  RLV_6084 [AVC51222.1]
GH19
  RLV_3836 (fragment) [AVC48999.1]
GH20
  RLV_1569 [AVC47797.1]
  RLV_6435 [AVC51565.1]
GH23
  RLV_2203 [AVC52672.1]
  RLV_4398 [AVC49551.1]
  RLV_2109 [AVC52578.1]
  RLV_3940 [AVC49102.1]
  RLV_5573 [AVC50713.1]
  RLV_5568 [AVC50708.1]
GH25
  RLV_4838 [AVC49979.1]
  RLV_5577 [AVC50717.1]
  RLV_3986 [AVC49148.1]
GH26
  RLV_2238 [AVC45725.1]
  RLV_7089 [AVC52202.1]
GH28
  RLV_1004 [AVC46611.1]
GH29
  RLV_2568 [AVC46055.1]
  RLV_0994 [AVC47362.1]
GH32
  RLV_2244 [AVC45731.1]
GH33
  RLV_2644 [AVC46131.1]
GH38
  RLV_0231 [AVC47016.1]
GH39
  RLV_6664 [AVC51786.1]
  RLV_2560 [AVC46047.1]
GH42
  RLV_5371 [AVC50512.1]
GH43+CBM91
  RLV_5048 [AVC50189.1]
GH51
  RLV_1348 [AVC47576.1]
GH63
  RLV_0127 [AVC46325.1]
GH77
  RLV_1034 (MalQ) [AVC46953.1]
GH78
  RLV_2584 [AVC46071.1]
GH88
  RLV_0980 [AVC46713.1]
GH94
  RLV_6494 [AVC51624.1]
  RLV_1578 [AVC47806.1]
GH102
  RLV_7016 [AVC52135.1]
GH103
  RLV_5578 [AVC50718.1]
  RLV_6288 [AVC51419.1]
  RLV_7141 [AVC52253.1]
  RLV_6980 [AVC52099.1]
GH105
  RLV_1003 [AVC46482.1]
GH106
  RLV_0756 [AVC46617.1]
GH127
  RLV_6621 [AVC51743.1]
  RLV_2578 [AVC46065.1]
GH141
  RLV_2714 [AVC46201.1]
GH144
  RLV_6847 [AVC51967.1]
  RLV_6495 [AVC51625.1]
GH154
  RLV_7092 [AVC52205.1]
  RLV_0976 [AVC47043.1]
GHnc
  RLV_2956 [AVC48125.1]
  RLV_5285 [AVC50426.1]
  RLV_5929 (PlyA) [AVC51067.1]
  RLV_3120 [AVC48287.1]
  RLV_5286 [AVC50427.1]
GHnc+GH13
  RLV_1021 [AVC46525.1]
GT1
  RLV_1194 [AVC47422.1]
  RLV_1196 [AVC47424.1]
  RLV_5924 (PssD) (fragment) [AVC51062.1]
  RLV_5925 (PssE) (fragment) [AVC51063.1]
GT2
  RLV_1903 (NodC) [AVC45537.1]
  RLV_5922 (PssF) [AVC51060.1]
  RLV_3189 (fragment) [AVC48355.1]
  RLV_2716 [AVC46203.1]
  RLV_2374 [AVC45861.1]
  RLV_7287 [AVC52397.1]
  RLV_3190 [AVC48356.1]
  RLV_7087 [AVC52200.1]
  RLV_7076 [AVC52189.1]
  RLV_5923 (PssC) [AVC51061.1]
  RLV_5898 [AVC51036.1]
  RLV_2237 [AVC45724.1]
  RLV_5902 [AVC51040.1]
  RLV_2709 (fragment) [AVC46196.1]
  RLV_3896 [AVC49059.1]
  RLV_3659 [AVC48822.1]
  RLV_4100 (BcsA) [AVC49262.1]
  RLV_3214 [AVC48380.1]
  RLV_5921 (PssI) [AVC51059.1]
  RLV_3654 [AVC48817.1]
  RLV_5900 [AVC51038.1]
GT2+CEnc
  RLV_5899 [AVC51037.1]
GT4
  RLV_5823 [AVC50962.1]
  RLV_2718 [AVC46205.1]
  RLV_6857 [AVC51977.1]
  RLV_6086 [AVC51224.1]
  RLV_0325 (GlF) (fragment) [AVC46969.1]
  RLV_2717 [AVC46204.1]
  RLV_5690 [AVC50829.1]
  RLV_1218 [AVC47446.1]
  RLV_6859 [AVC51979.1]
  RLV_5915 (PssS) [AVC51053.1]
  RLV_0324 [AVC46352.1]
  RLV_3655 [AVC48818.1]
  RLV_3046 [AVC48213.1]
  RLV_3191 [AVC48357.1]
  RLV_1195 [AVC47423.1]
  RLV_4119 [AVC49280.1]
  RLV_6087 [AVC51225.1]
  RLV_3193 [AVC48359.1]
GT4+GH1
  RLV_0323 [AVC46241.1]
GT5
  RLV_6328 (GlgA) [AVC51458.1]
GT8
  RLV_6095 [AVC51233.1]
  RLV_6180 [AVC51311.1]
  RLV_5707 [AVC50846.1]
GT19
  RLV_4550 (LpxB) [AVC49695.1]
GT20
  RLV_2734 (OtsA) [AVC46221.1]
GT25
  RLV_3534 [AVC48697.1]
GT26
  RLV_2713 [AVC46200.1]
  RLV_3136 [AVC48303.1]
GT28
  RLV_5556 (MurG) [AVC50696.1]
GT30
  RLV_3281 [AVC48446.1]
GT35
  RLV_6325 (GlgP) [AVC51455.1]
GT41
  RLV_3111 [AVC48278.1]
GT51
  RLV_6899 (MtgA) [AVC52019.1]
  RLV_4211 [AVC49369.1]
  RLV_1324 [AVC47552.1]
  RLV_7165 [AVC52277.1]
  RLV_3803 [AVC48966.1]
  RLV_1168 (PbpC) [AVC47396.1]
GT83
  RLV_3894 [AVC49057.1]
  RLV_3897 [AVC49060.1]
  RLV_3895 [AVC49058.1]
GT84+GH189+GH94
  RLV_6919 [AVC52039.1]
GT119
  RLV_5557 (FtsW) [AVC50697.1]
GT121
  RLV_3222 [AVC48387.1]
  RLV_2686 [AVC46173.1]
GTnc
  RLV_6091 (fragment) [AVC51229.1]
  RLV_6097 [AVC51235.1]
  RLV_3312 [AVC48477.1]
PL33
  RLV_0983 [AVC46862.1]
PLnc
  RLV_4504 [AVC49649.1]
CE4
  RLV_5862 [AVC51001.1]
  RLV_1904 (NodB) [AVC45709.1]
  RLV_4027 [AVC49189.1]
CE9
  RLV_6874 (NagA) [AVC51994.1]
CE11
  RLV_5546 (LpxC) [AVC50686.1]
CBM48+GH13
  RLV_1023 [AVC46641.1]
  RLV_1033 (TreZ) [AVC47174.1]
  RLV_1359 [AVC47587.1]
  RLV_6330 [AVC51460.1]
  RLV_6326 [AVC51456.1]
CBM50
  RLV_3977 [AVC49139.1]
  RLV_6280 [AVC51411.1]
CBM50+CBM50
  RLV_4442 [AVC49593.1]

Together, these records describe Rhizobium leguminosarum bv. viciae UPM791.